AGORA2 Dorea formicigenerans ERR1203975: Nucleotide salvage pathway
Organism: Dorea formicigenerans ERR1203975
4 reactions and 3 genes.

1. Adenine Phosphoribosyltransferase, EC 2.4.2.7, 2.4.2.8
   Adenine + 5-Phospho-alpha-D-ribose 1-diphosphate → AMP + Diphosphate  (cytosol)
   Genes: ERR1203975.contigs.RAST.CDS.2954
   Rhea 16612; KEGG R00190; MetaNetX MNXR95482

2. Guanine Phosphoribosyltransferase, EC 2.4.2.22, 2.4.2.7, 2.4.2.8
   Guanine + 5-Phospho-alpha-D-ribose 1-diphosphate → GMP + Diphosphate  (cytosol)
   Genes: ERR1203975.contigs.RAST.CDS.2696
   Rhea 25427; KEGG R01229; MetaNetX MNXR100409

3. Hypoxanthine Phosphoribosyltransferase (Hypoxanthine), EC 2.4.2.8
   Hypoxanthine + 5-Phospho-alpha-D-ribose 1-diphosphate → IMP + Diphosphate  (cytosol)
   Genes: ERR1203975.contigs.RAST.CDS.2696
   Rhea 17976; KEGG R01132; MetaNetX MNXR100752

4. uracil phosphoribosyltransferase, EC 2.4.2.9
   5-Phospho-alpha-D-ribose 1-diphosphate + uracil → Diphosphate + UMP  (cytosol)
   Genes: unknown gene and ERR1203975.contigs.RAST.CDS.758
   KEGG R00966; MetaNetX MNXR105142